choline biosynthesis I

Organism: Zea mays NC358
Source: MaizeGDB_E2P2_NC358 E2P2 pathway table (computationally predicted pathway/genome database)

Identifier: PWY-3385
Pathway class: Choline Biosynthesis
Linked pathways: phosphocholine -> choline biosynthesis III; choline -> glycine betaine biosynthesis III (plants)
Evidence in the reference record: computational
References: PMID 7748903

Summary (from the reference record of this pathway):
General information: Choline is a fundamental metabolite in plants because of its contribution to the synthesis of the membrane phospholipid phosphatidylcholine, which accounts for 40 to 60% of lipids in non-plastid plant membranes [PMID 12215503]. Choline is also a precursor for the formation of glycine betaine (glycine betaine biosynthesis III (plants)) in certain plants such as spinach, where this osmoprotectant is accumulated and confers also tolerance to salinity, drought, and other environmental stresses. In addition choline has been recognized as an essential nutrient for humans [PMID 11481443]. The choline biosynthetic pathway enables plants to decouple choline synthesis from lipid metabolism (Kennedy pathway - diacylglycerol and triacylglycerol biosynthesis) and provides them with the metabolic flexibility to adapt to environmental conditions where large and variable amounts of choline are beneficial for survival [PMID 11461929]. Pathway information: The first step in choline biosynthesis is the direct decarboxylation of serine to ethanolamine [PMID 11461929], which is catalyzed by a serine decarboxylase unique to plants [PMID 14634155]. Ethanolamine is widely recognized as the entrance compound to choline biosynthesis. The synthesis of choline from ethanolamine may take place at three parallel pathways, where three consecutive N-methylation steps are carried out either on free bases, phospho-bases, or phosphatidyl-bases [PMID 11481443]. Although choline biosynthesis accommodates different pathways in plants, most of them share the enzymatic step forming phosphoethanolamine. The N-methylation, catalyzed by the phosphoethanolamine N-methyltransferase (PEAMT), is considered to be the committing step exerting a major control over flux throughout the pathway. It has been demonstrated that the PEAMT of spinach catalyzes all three N-methylations necessary to yield phosphocholine. The confirmed intermediates of this pathway have been determined as monomethyl- and dimethylphosphoethanolamine [PMID 10799484]. However, Weretilnyk and coworkers [PMID 12228655] argued that the N-methylation of those three steps may be exercised by two different enzymes as they found a different behavior of the enzyme(s) in response to different light settings. The pathway displayed (methylation pathway) represents the main biosynthetic route as found in the chenopods family. The N-methylation may also occur species-specific on the free-base level or the phosphatidyl-base level as shown for soybean, castor bean and barley. Consequently, it has been assumed that the reactions embedded in the nucleotide and methylation pathways may be two characteristics of one overall phosphoaminoalcohol pathway for the formation of phosphatidylcholine in plants. The further metabolic fate of phosphocholine is also species-specific. Phosphocholine can either be directly dephosphorylated to release choline as observed in spinach [PMID 12232019] or incorporated into phosphatidylcholine with the subsequent release of choline, as in tobacco [PMID 10806254]. It has also been suggested that the hydrolization of sinapine yielding sinapic acid and cholin (sinapate ester biosynthesis) may contribute to the content of free choline in plants. The biosynthesis of choline appears to be regulated by a feedback response of phosphocholine inhibiting its own synthesis by decreasing N-methyltransferase (PEAMT) activities involved in the pathway [PMID 10799484]. Pre-growth of carrot and soybean suspension cells as well as Lemna paucicostata in choline enriched culture medium caused a significant decrease of methylated derivatives of phosphoethanolamine. In contrast, the activity of PEAMT was considerably increased when plants were exposed to salt stress [PMID 10799484] [PMID 12232019], which is consistent with the high demand for choline as osmoprotectant precursor in such plants.

Reactions in order:
1. H+ + L-serine => ethanolamine + CO2 (EC 4.1.1; RXN-5641)
   no enzyme is linked to this step in the database
2. ethanolamine + ATP => H+ + O-phosphoethanolamine + ADP (EC 2.7.1.82; ETHANOLAMINE-KINASE-RXN)
   enzyme: ethanolamine kinase, encoded by Zm00037ab027430, Zm00037ab099880, Zm00037ab155900, Zm00037ab298210, Zm00037ab318320, Zm00037ab341450
3. S-adenosyl-L-methionine + O-phosphoethanolamine => H+ + S-adenosyl-L-homocysteine + N-methylethanolamine phosphate (EC 2.1.1.103; 2.1.1.103-RXN)
   enzyme: phosphoethanolamine N-methyltransferase, encoded by Zm00037ab046040, Zm00037ab108960, Zm00037ab148880, Zm00037ab149940, Zm00037ab156880, Zm00037ab223990, Zm00037ab225850, Zm00037ab298970, Zm00037ab345260, Zm00037ab349980, Zm00037ab365070, Zm00037ab371610
4. S-adenosyl-L-methionine + N-methylethanolamine phosphate => H+ + N-dimethylethanolamine phosphate + S-adenosyl-L-homocysteine (EC 2.1.1.103; RXN-5642)
   no enzyme is linked to this step in the database
5. S-adenosyl-L-methionine + N-dimethylethanolamine phosphate => H+ + phosphocholine + S-adenosyl-L-homocysteine (EC 2.1.1.103; RXN-5643)
   no enzyme is linked to this step in the database
6. phosphocholine + H2O => choline + phosphate (EC 3.1.3.75; RXN-5647; location: periplasm (sensu Gram-negative Bacteria))
   enzyme: phosphoethanolamine/phosphocholine phosphatase, encoded by Zm00037ab242720

Genes (19): Zm00037ab027430, Zm00037ab099880, Zm00037ab155900, Zm00037ab298210, Zm00037ab318320, Zm00037ab341450, Zm00037ab046040, Zm00037ab108960, Zm00037ab148880, Zm00037ab149940, Zm00037ab156880, Zm00037ab223990, Zm00037ab225850, Zm00037ab298970, Zm00037ab345260, Zm00037ab349980, Zm00037ab365070, Zm00037ab371610, Zm00037ab242720
